One subsystem of EMBL GEMs Thiomicrorhabdus arctica DSM 13458, a genome-scale metabolic model of Thiomicrorhabdus arctica DSM 13458: 51 reactions and 36 genes.
The model file names no subsystems; reactions are grouped by the subsystem or pathway that their identifiers have in BiGG, VMH, KEGG or MetaCyc, so a group may be only a fragment of its pathway.

1. 4-hydroxy-L-threonine transport
   4-Hydroxy-L-threonine [extracellular space] <-> 4-Hydroxy-L-threonine [periplasm]
   Genes: WP_019555973.1

2. 5 Methylthio D ribose transport inout via proton symport
   5-Methylthio-D-ribose [extracellular space] + H+ [extracellular space] <-> 5-Methylthio-D-ribose [cytosol] + H+ [cytosol]

3. 4 aminobenzoate extracellular to cytosol
   4-Aminobenzoate [extracellular space] <-> 4-Aminobenzoate [cytosol]

4. L aspartate reversible transport via proton symport
   L-Aspartate [extracellular space] + H+ [extracellular space] <-> L-Aspartate [cytosol] + H+ [cytosol]
   Genes: WP_019556350.1

5. Calcium efflux  via ABC system, EC 3.6.3, 3.6.3.8
   ATP [cytosol] + Calcium [cytosol] + H2O [cytosol] -> ADP [cytosol] + H+ [cytosol] + Phosphate [cytosol] + Calcium [extracellular space]
   Genes: WP_019557906.1

6. Cadminum transport out via antiport
   Cadmium [cytosol] + H+ [extracellular space] + Potassium [extracellular space] -> H+ [cytosol] + Potassium [cytosol] + Cadmium [extracellular space]
   Genes: WP_019557422.1

7. Citrate transport in via Ni complex
   Citrate [extracellular space] + H+ [extracellular space] + Nickel [extracellular space] -> Citrate [cytosol] + H+ [cytosol] + Nickel [cytosol]

8. Cobalt (Co+2) transport via diffusion (extracellular to cytoplasm)
   Co2+ [cytosol] <-> Co2+ [extracellular space]
   Genes: WP_019556302.1

9. D-alanine transport via proton symport
   D-Alanine [extracellular space] + H+ [extracellular space] <-> D-Alanine [cytosol] + H+ [cytosol]
   Genes: WP_026329762.1

10. Dodecanoate transport via proton symport
   Dodecanoate (n-C12:0) [periplasm] + H+ [periplasm] -> Dodecanoate (n-C12:0) [cytosol] + H+ [cytosol]

11. D-serine transport via proton symport
   H+ [extracellular space] + D-Serine [extracellular space] <-> H+ [cytosol] + D-Serine [cytosol]
   Genes: WP_026329762.1

12. 1-deoxy-d-xyluose transport
   1-deoxy-D-xylulose [extracellular space] <-> 1-deoxy-D-xylulose [periplasm]
   Genes: WP_019555973.1

13. Ethanolamine transport inout via proton symport
   Ethanolamine [extracellular space] + H+ [extracellular space] -> Ethanolamine [cytosol] + H+ [cytosol]
   Genes: WP_019555937.1

14. Iron (II) transport via ABC system
   ATP [cytosol] + H2O [cytosol] + Fe2+ [extracellular space] -> ADP [cytosol] + Fe2+ [cytosol] + H+ [cytosol] + Phosphate [cytosol]
   Genes: WP_019556994.1 or WP_019557570.1

15. Formate transport in via proton symport
   Formate [extracellular space] + H+ [extracellular space] -> Formate [cytosol] + H+ [cytosol]
   Genes: WP_019556449.1

16. D-gluconate transport via proton symport, reversible
   D-Gluconate [extracellular space] + H+ [extracellular space] <-> D-Gluconate [cytosol] + H+ [cytosol]

17. D-glucuronate transport via proton symport, reversible
   D-Glucuronate [extracellular space] + H+ [extracellular space] <-> D-Glucuronate [cytosol] + H+ [cytosol]

18. L glutamate transport via proton symport  reversible
   L-Glutamate [extracellular space] + H+ [extracellular space] <-> L-Glutamate [cytosol] + H+ [cytosol]
   Genes: WP_019556350.1

19. Na+/glutamate symport
   L-Glutamate [extracellular space] + Sodium [extracellular space] -> L-Glutamate [cytosol] + Sodium [cytosol]
   Genes: WP_019556350.1

20. Glycine betaine transport via proton symport, reversible
   Glycine betaine [extracellular space] + H+ [extracellular space] <-> Glycine betaine [cytosol] + H+ [cytosol]

21. Hexadecanoate transport via proton symport
   H+ [extracellular space] + Hexadecanoate (n-C16:0) [extracellular space] -> H+ [cytosol] + Hexadecanoate (n-C16:0) [cytosol]
   Genes: WP_019556876.1

22. Hexadecanoate transport via proton symport
   H+ [periplasm] + Hexadecanoate (n-C16:0) [periplasm] -> H+ [cytosol] + Hexadecanoate (n-C16:0) [cytosol]
   Genes: WP_019556669.1 or WP_019556876.1

23. L histidine reversible transport via proton symport
   H+ [extracellular space] + L-Histidine [extracellular space] <-> H+ [cytosol] + L-Histidine [cytosol]
   Genes: WP_019556435.1

24. Ydroxyphenylacetate transport in via proton symporter
   H+ [extracellular space] + 4-Hydroxyphenylacetate [extracellular space] <-> H+ [cytosol] + 4-Hydroxyphenylacetate [cytosol]

25. Indoleacetaldehyde transport  extracellular
   Indole 3 acetaldehyde [cytosol] <-> Indole 3 acetaldehyde [extracellular space]

26. Inositol transport in via proton symport
   H+ [extracellular space] + Myo-Inositol [extracellular space] <-> H+ [cytosol] + Myo-Inositol [cytosol]

27. Potassium transport via uniport (facilitated diffusion)
   Potassium [extracellular space] -> Potassium [cytosol]
   Genes: WP_019556418.1

28. Magnesium transport in/out via permease (no H+)
   Magnesium [extracellular space] -> Magnesium [cytosol]
   Genes: WP_019556302.1 or WP_019556901.1

29. Manganese transport via ABC system, EC 3.6.3.35
   ATP [cytosol] + H2O [cytosol] + Mn2+ [extracellular space] -> ADP [cytosol] + H+ [cytosol] + Mn2+ [cytosol] + Phosphate [cytosol]
   Genes: WP_019555894.1 and WP_019555895.1 and WP_019555896.1 and WP_019555897.1

30. Manganese transport in via proton symport
   H+ [extracellular space] + Mn2+ [extracellular space] -> H+ [cytosol] + Mn2+ [cytosol]
   Genes: WP_033394402.1

31. Ammonia ireversible transport (periplasm)
   H+ [periplasm] + Ammonium [periplasm] -> H+ [cytosol] + Ammonium [cytosol]
   Genes: WP_019556859.1

32. Nitrate transport in via proton symport
   H+ [extracellular space] + Nitrate [extracellular space] -> H+ [cytosol] + Nitrate [cytosol]
   Genes: WP_019557429.1

33. Nitrate transport in via nitrite antiport
   Nitrite [cytosol] + Nitrate [extracellular space] -> Nitrate [cytosol] + Nitrite [extracellular space]
   Genes: WP_019557429.1

34. O-antigen unit (O5) translocase
   H+ [periplasm] + Undecaprenyl diphosphate galactose-rhamnose-mannose-abequose-acetyl [cytosol] -> H+ [cytosol] + Undecaprenyl diphosphate galactose-rhamnose-mannose-abequose-acetyl [periplasm]

35. O-antigen unit (O5) translocase
   Undecaprenyl diphosphate galactose-rhamnose-mannose-abequose-acetyl [periplasm] -> Undecaprenyl diphosphate galactose-rhamnose-mannose-abequose-acetyl [extracellular space]

36. Octadecanoate transport via proton symport
   H+ [extracellular space] + Octadecanoate (n-C18:0) [extracellular space] -> H+ [cytosol] + Octadecanoate (n-C18:0) [cytosol]
   Genes: WP_019556876.1

37. Octadecanoate transport via proton symport
   H+ [periplasm] + Octadecanoate (n-C18:0) [periplasm] -> H+ [cytosol] + Octadecanoate (n-C18:0) [cytosol]

38. Octadecenoate transport via proton symport
   H+ [periplasm] + Octadecenoate (n-C18:1) [periplasm] -> H+ [cytosol] + Octadecenoate (n-C18:1) [cytosol]

39. PACt2r
   H+ [extracellular space] + Phenylacetic acid [extracellular space] <-> H+ [cytosol] + Phenylacetic acid [cytosol]

40. Phosphate transport in/out via three Na+ symporter
   3 Sodium [extracellular space] + Phosphate [extracellular space] -> 3 Sodium [cytosol] + Phosphate [cytosol]
   Genes: WP_019557797.1

41. L-proline transport via ABC system
   ATP [cytosol] + H2O [cytosol] + L-Proline [extracellular space] -> ADP [cytosol] + H+ [cytosol] + Phosphate [cytosol] + L-Proline [cytosol]
   Genes: WP_019557545.1 and WP_019557546.1 and WP_019557547.1

42. Ferredoxin:NAD oxidoreductase ( 2 protons traslocation)
   3 H+ [cytosol] + NAD+ [cytosol] + Ferredoxin (reduced form 4:2) [cytosol] -> NADH [cytosol] + 2 H+ [extracellular space] + Ferredoxin (oxidized form 4:2) [cytosol]
   Genes: WP_019556028.1 and WP_019556029.1 and WP_019556030.1 and WP_019556031.1 and WP_019556032.1 and WP_019556033.1

43. Sulfate transport in via proton symport
   H+ [extracellular space] + Sulfate [extracellular space] -> H+ [cytosol] + Sulfate [cytosol]
   Genes: WP_019555891.1 or WP_019557672.1

44. Sulfur diffusion
   Sulfur [extracellular space] <-> Sulfur [cytosol]
   Genes: none (spontaneous)

45. Trehalose  transport via ABC system
   ATP [cytosol] + H2O [cytosol] + Trehalose [extracellular space] -> ADP [cytosol] + H+ [cytosol] + Phosphate [cytosol] + Trehalose [cytosol]

46. Tetradecanoate transport via proton symport
   H+ [extracellular space] + Tetradecanoate (n-C14:0) [extracellular space] -> H+ [cytosol] + Tetradecanoate (n-C14:0) [cytosol]
   Genes: WP_019556876.1

47. Tetradecanoate transport via proton symport
   H+ [periplasm] + Tetradecanoate (n-C14:0) [periplasm] -> H+ [cytosol] + Tetradecanoate (n-C14:0) [cytosol]

48. L valine reversible transport via proton symport
   H+ [extracellular space] + L-Valine [extracellular space] <-> H+ [cytosol] + L-Valine [cytosol]

49. Zinc transport out via antiport
   Zinc [cytosol] + H+ [extracellular space] + Potassium [extracellular space] -> H+ [cytosol] + Potassium [cytosol] + Zinc [extracellular space]
   Genes: WP_019557422.1

50. Copper transport via ABC system, EC 3.6.3.4
   ATP [cytosol] + H2O [cytosol] + Cu2+ [extracellular space] -> ADP [cytosol] + Cu2+ [cytosol] + H+ [cytosol] + Phosphate [cytosol]

51. Copper export via ATPase, EC 3.6.3.4
   ATP [cytosol] + Cu2+ [cytosol] + H2O [cytosol] -> ADP [cytosol] + H+ [cytosol] + Phosphate [cytosol] + Cu2+ [extracellular space]
   Genes: WP_019557448.1 or WP_019557454.1

Genes: WP_019555973.1, WP_019556350.1, WP_019557906.1, WP_019557422.1, WP_019556302.1, WP_019557448.1, WP_019557454.1, WP_026329762.1, WP_019555937.1, WP_019556994.1, WP_019557570.1, WP_019556449.1, WP_019556876.1, WP_019556669.1, WP_019556435.1, WP_019556418.1, WP_019556901.1, WP_019555894.1, WP_019555895.1, WP_019555896.1, WP_019555897.1, WP_033394402.1, WP_019556859.1, WP_019557429.1, WP_019557797.1, WP_019557545.1, WP_019557546.1, WP_019557547.1, WP_019556028.1, WP_019556029.1, WP_019556030.1, WP_019556031.1, WP_019556032.1, WP_019556033.1, WP_019555891.1, WP_019557672.1

Subsystem: Transport